GRMZM2G023708 targets (part 2 of 3)
Zea mays, PlantRegMap

Family: ERF
Method: promoter scan with the factor's binding motif, no further support

Genes with the motif in their promoter, continued:
GRMZM2G073504, GRMZM2G073578, GRMZM2G073628, GRMZM2G073693, GRMZM2G073743, GRMZM2G073805, GRMZM2G073913, GRMZM2G073928, GRMZM2G073931, GRMZM2G073959, GRMZM2G073979, GRMZM2G073982, GRMZM2G074109, GRMZM2G074122, GRMZM2G074254, GRMZM2G074307, GRMZM2G074320, GRMZM2G074331, GRMZM2G074393, GRMZM2G074401, GRMZM2G074414, GRMZM2G074483, GRMZM2G074589, GRMZM2G074759, GRMZM2G074773,
GRMZM2G074805, GRMZM2G074818, GRMZM2G074896, GRMZM2G074899, GRMZM2G074956, GRMZM2G074957, GRMZM2G075019, GRMZM2G075044, GRMZM2G075145, GRMZM2G075227, GRMZM2G075265, GRMZM2G075320, GRMZM2G075330, GRMZM2G075415, GRMZM2G075488, GRMZM2G075584, GRMZM2G075594, GRMZM2G075680, GRMZM2G075690, GRMZM2G075701, GRMZM2G075845, GRMZM2G075942, GRMZM2G076017, GRMZM2G076087, GRMZM2G076257,
GRMZM2G076318, GRMZM2G076327, GRMZM2G076345, GRMZM2G076387, GRMZM2G076398, GRMZM2G076410, GRMZM2G076437, GRMZM2G076458, GRMZM2G076602, GRMZM2G076631, GRMZM2G076766, GRMZM2G076858, GRMZM2G076896, GRMZM2G076905, GRMZM2G077045, GRMZM2G077079, GRMZM2G077082, GRMZM2G077131, GRMZM2G077150, GRMZM2G077208, GRMZM2G077214, GRMZM2G077222, GRMZM2G077340, GRMZM2G077406, GRMZM2G077428,
GRMZM2G077458, GRMZM2G077463, GRMZM2G077621, GRMZM2G077643, GRMZM2G077780, GRMZM2G077951, GRMZM2G078058, GRMZM2G078090, GRMZM2G078092, GRMZM2G078116, GRMZM2G078204, GRMZM2G078373, GRMZM2G078458, GRMZM2G078468, GRMZM2G078480, GRMZM2G078508, GRMZM2G078569, GRMZM2G078592, GRMZM2G078612, GRMZM2G078711, GRMZM2G078723, GRMZM2G078771, GRMZM2G078826, GRMZM2G078886, GRMZM2G078946,
GRMZM2G078995, GRMZM2G079080, GRMZM2G079089, GRMZM2G079256, GRMZM2G079308, GRMZM2G079499, GRMZM2G079583, GRMZM2G079619, GRMZM2G079658, GRMZM2G079723, GRMZM2G079796, GRMZM2G079836, GRMZM2G079925, GRMZM2G079965, GRMZM2G080139, GRMZM2G080174, GRMZM2G080199, GRMZM2G080222, GRMZM2G080409, GRMZM2G080507, GRMZM2G080509, GRMZM2G080575, GRMZM2G080698, GRMZM2G080767, GRMZM2G080825,
GRMZM2G080843, GRMZM2G080917, GRMZM2G081114, GRMZM2G081350, GRMZM2G081486, GRMZM2G081536, GRMZM2G081577, GRMZM2G081676, GRMZM2G081689, GRMZM2G081782, GRMZM2G081912, GRMZM2G081924, GRMZM2G081930, GRMZM2G081931, GRMZM2G081949, GRMZM2G081957, GRMZM2G082034, GRMZM2G082097, GRMZM2G082131, GRMZM2G082205, GRMZM2G082302, GRMZM2G082384, GRMZM2G082573, GRMZM2G082580, GRMZM2G082581,
GRMZM2G082608, GRMZM2G082630, GRMZM2G082642, GRMZM2G082996, GRMZM2G083068, GRMZM2G083081, GRMZM2G083182, GRMZM2G083497, GRMZM2G083599, GRMZM2G083711, GRMZM2G083725, GRMZM2G083745, GRMZM2G083964, GRMZM2G084046, GRMZM2G084054, GRMZM2G084063, GRMZM2G084134, GRMZM2G084195, GRMZM2G084248, GRMZM2G084465, GRMZM2G084477, GRMZM2G084486, GRMZM2G084515, GRMZM2G084525, GRMZM2G084609,
GRMZM2G084729, GRMZM2G084757, GRMZM2G084806, GRMZM2G084899, GRMZM2G084938, GRMZM2G084942, GRMZM2G085000, GRMZM2G085068, GRMZM2G085113, GRMZM2G085238, GRMZM2G085255, GRMZM2G085336, GRMZM2G085408, GRMZM2G085409, GRMZM2G085474, GRMZM2G085504, GRMZM2G085538, GRMZM2G085568, GRMZM2G085573, GRMZM2G085705, GRMZM2G085825, GRMZM2G085849, GRMZM2G085856, GRMZM2G085872, GRMZM2G085885,
GRMZM2G086003, GRMZM2G086117, GRMZM2G086308, GRMZM2G086486, GRMZM2G086604, GRMZM2G086801, GRMZM2G086935, GRMZM2G086964, GRMZM2G086992, GRMZM2G087016, GRMZM2G087068, GRMZM2G087172, GRMZM2G087196, GRMZM2G087226, GRMZM2G087254, GRMZM2G087323, GRMZM2G087350, GRMZM2G087426, GRMZM2G087462, GRMZM2G087552, GRMZM2G087575, GRMZM2G087600, GRMZM2G087628, GRMZM2G087712, GRMZM2G087714,
GRMZM2G087806, GRMZM2G087880, GRMZM2G088014, GRMZM2G088208, GRMZM2G088290, GRMZM2G088293, GRMZM2G088305, GRMZM2G088356, GRMZM2G088436, GRMZM2G088440, GRMZM2G088511, GRMZM2G088613, GRMZM2G088627, GRMZM2G088737, GRMZM2G088778, GRMZM2G088847, GRMZM2G088930, GRMZM2G088980, GRMZM2G089086, GRMZM2G089118, GRMZM2G089132, GRMZM2G089238, GRMZM2G089241, GRMZM2G089273, GRMZM2G089365,
GRMZM2G089421, GRMZM2G089493, GRMZM2G089525, GRMZM2G089556, GRMZM2G089557, GRMZM2G089619, GRMZM2G089676, GRMZM2G089688, GRMZM2G089750, GRMZM2G089767, GRMZM2G089812, GRMZM2G089830, GRMZM2G089873, GRMZM2G089876, GRMZM2G089952, GRMZM2G089958, GRMZM2G089959, GRMZM2G089995, GRMZM2G090020, GRMZM2G090034, GRMZM2G090086, GRMZM2G090115, GRMZM2G090163, GRMZM2G090213, GRMZM2G090262,
GRMZM2G090381, GRMZM2G090422, GRMZM2G090469, GRMZM2G090542, GRMZM2G090559, GRMZM2G090576, GRMZM2G090609, GRMZM2G090718, GRMZM2G090719, GRMZM2G090725, GRMZM2G090824, GRMZM2G090981, GRMZM2G091031, GRMZM2G091044, GRMZM2G091189, GRMZM2G091232, GRMZM2G091243, GRMZM2G091278, GRMZM2G091373, GRMZM2G091383, GRMZM2G091578, GRMZM2G091634, GRMZM2G091825, GRMZM2G091900, GRMZM2G091956,
GRMZM2G092190, GRMZM2G092365, GRMZM2G092427, GRMZM2G092497, GRMZM2G092556, GRMZM2G092590, GRMZM2G092632, GRMZM2G092723, GRMZM2G092762, GRMZM2G092877, GRMZM2G092899, GRMZM2G092923, GRMZM2G093146, GRMZM2G093164, GRMZM2G093210, GRMZM2G093344, GRMZM2G093446, GRMZM2G093492, GRMZM2G093603, GRMZM2G093643, GRMZM2G093647, GRMZM2G093729, GRMZM2G093781, GRMZM2G093789, GRMZM2G093826,
GRMZM2G093828, GRMZM2G093902, GRMZM2G093947, GRMZM2G093964, GRMZM2G094028, GRMZM2G094039, GRMZM2G094083, GRMZM2G094269, GRMZM2G094360, GRMZM2G094510, GRMZM2G094535, GRMZM2G094692, GRMZM2G094712, GRMZM2G094713, GRMZM2G094781, GRMZM2G094828, GRMZM2G094831, GRMZM2G094850, GRMZM2G094867, GRMZM2G094879, GRMZM2G094959, GRMZM2G094988, GRMZM2G095020, GRMZM2G095043, GRMZM2G095255,
GRMZM2G095326, GRMZM2G095389, GRMZM2G095397, GRMZM2G095441, GRMZM2G095534, GRMZM2G095552, GRMZM2G095631, GRMZM2G095646, GRMZM2G095663, GRMZM2G095695, GRMZM2G095807, GRMZM2G095861, GRMZM2G095865, GRMZM2G095898, GRMZM2G095924, GRMZM2G095964, GRMZM2G095968, GRMZM2G095982, GRMZM2G096016, GRMZM2G096064, GRMZM2G096389, GRMZM2G096391, GRMZM2G096403, GRMZM2G096431, GRMZM2G096454,
GRMZM2G096458, GRMZM2G096665, GRMZM2G096806, GRMZM2G096897, GRMZM2G096904, GRMZM2G096962, GRMZM2G097032, GRMZM2G097085, GRMZM2G097190, GRMZM2G097207, GRMZM2G097229, GRMZM2G097297, GRMZM2G097313, GRMZM2G097342, GRMZM2G097502, GRMZM2G097509, GRMZM2G097704, GRMZM2G097768, GRMZM2G097972, GRMZM2G098079, GRMZM2G098102, GRMZM2G098129, GRMZM2G098174, GRMZM2G098214, GRMZM2G098606,
GRMZM2G098622, GRMZM2G098674, GRMZM2G098796, GRMZM2G098822, GRMZM2G098884, GRMZM2G098900, GRMZM2G098957, GRMZM2G099056, GRMZM2G099092, GRMZM2G099186, GRMZM2G099187, GRMZM2G099239, GRMZM2G099270, GRMZM2G099285, GRMZM2G099317, GRMZM2G099340, GRMZM2G099593, GRMZM2G099628, GRMZM2G099666, GRMZM2G099737, GRMZM2G099745, GRMZM2G099765, GRMZM2G099817, GRMZM2G099867, GRMZM2G099978,
GRMZM2G100058, GRMZM2G100084, GRMZM2G100107, GRMZM2G100121, GRMZM2G100229, GRMZM2G100260, GRMZM2G100263, GRMZM2G100321, GRMZM2G100328, GRMZM2G100349, GRMZM2G100372, GRMZM2G100412, GRMZM2G100454, GRMZM2G100579, GRMZM2G100754, GRMZM2G100809, GRMZM2G101036, GRMZM2G101053, GRMZM2G101116, GRMZM2G101149, GRMZM2G101282, GRMZM2G101393, GRMZM2G101405, GRMZM2G101460, GRMZM2G101472,
GRMZM2G101518, GRMZM2G101519, GRMZM2G101545, GRMZM2G101617, GRMZM2G101625, GRMZM2G101744, GRMZM2G101754, GRMZM2G101769, GRMZM2G101818, GRMZM2G101867, GRMZM2G101900, GRMZM2G101928, GRMZM2G102149, GRMZM2G102161, GRMZM2G102216, GRMZM2G102218, GRMZM2G102225, GRMZM2G102242, GRMZM2G102255, GRMZM2G102475, GRMZM2G102483, GRMZM2G102502, GRMZM2G102514, GRMZM2G102583, GRMZM2G102662,
GRMZM2G102692, GRMZM2G102711, GRMZM2G102770, GRMZM2G102779, GRMZM2G102822, GRMZM2G102888, GRMZM2G103169, GRMZM2G103182, GRMZM2G103230, GRMZM2G103258, GRMZM2G103458, GRMZM2G103617, GRMZM2G103647, GRMZM2G103725, GRMZM2G103759, GRMZM2G103825, GRMZM2G103841, GRMZM2G103864, GRMZM2G103983, GRMZM2G104012, GRMZM2G104017, GRMZM2G104118, GRMZM2G104176, GRMZM2G104246, GRMZM2G104258,
GRMZM2G104286, GRMZM2G104288, GRMZM2G104307, GRMZM2G104310, GRMZM2G104342, GRMZM2G104347, GRMZM2G104375, GRMZM2G104397, GRMZM2G104410, GRMZM2G104419, GRMZM2G104468, GRMZM2G104481, GRMZM2G104484, GRMZM2G104501, GRMZM2G104529, GRMZM2G104542, GRMZM2G104626, GRMZM2G104632, GRMZM2G104658, GRMZM2G104920, GRMZM2G105005, GRMZM2G105025, GRMZM2G105065, GRMZM2G105085, GRMZM2G105167,
GRMZM2G105180, GRMZM2G105185, GRMZM2G105245, GRMZM2G105250, GRMZM2G105307, GRMZM2G105330, GRMZM2G105331, GRMZM2G105368, GRMZM2G105429, GRMZM2G105682, GRMZM2G105770, GRMZM2G105935, GRMZM2G105971, GRMZM2G106010, GRMZM2G106042, GRMZM2G106143, GRMZM2G106245, GRMZM2G106376, GRMZM2G106511, GRMZM2G106558, GRMZM2G106613, GRMZM2G106834, GRMZM2G107101, GRMZM2G107114, GRMZM2G107120,
GRMZM2G107121, GRMZM2G107196, GRMZM2G107226, GRMZM2G107380, GRMZM2G107395, GRMZM2G107501, GRMZM2G107521, GRMZM2G107556, GRMZM2G107616, GRMZM2G107679, GRMZM2G107715, GRMZM2G107798, GRMZM2G107807, GRMZM2G107893, GRMZM2G107926, GRMZM2G107987, GRMZM2G108258, GRMZM2G108265, GRMZM2G108410, GRMZM2G108416, GRMZM2G108474, GRMZM2G108501, GRMZM2G108565, GRMZM2G108655, GRMZM2G108741,
GRMZM2G108767, GRMZM2G108828, GRMZM2G108904, GRMZM2G108949, GRMZM2G109009, GRMZM2G109133, GRMZM2G109165, GRMZM2G109175, GRMZM2G109271, GRMZM2G109284, GRMZM2G109566, GRMZM2G109586, GRMZM2G109627, GRMZM2G109785, GRMZM2G110063, GRMZM2G110067, GRMZM2G110085, GRMZM2G110131, GRMZM2G110324, GRMZM2G110345, GRMZM2G110409, GRMZM2G110412, GRMZM2G110483, GRMZM2G110834, GRMZM2G110851,
GRMZM2G111015, GRMZM2G111028, GRMZM2G111172, GRMZM2G111191, GRMZM2G111309, GRMZM2G111319, GRMZM2G111396, GRMZM2G111482, GRMZM2G111504, GRMZM2G111579, GRMZM2G111622, GRMZM2G111711, GRMZM2G111731, GRMZM2G111780, GRMZM2G111906, GRMZM2G111964, GRMZM2G111987, GRMZM2G112003, GRMZM2G112015, GRMZM2G112056, GRMZM2G112074, GRMZM2G112205, GRMZM2G112284, GRMZM2G112483, GRMZM2G112628,
GRMZM2G112659, GRMZM2G112672, GRMZM2G113036, GRMZM2G113039, GRMZM2G113057, GRMZM2G113078, GRMZM2G113089, GRMZM2G113174, GRMZM2G113203, GRMZM2G113244, GRMZM2G113257, GRMZM2G113365, GRMZM2G113400, GRMZM2G113418, GRMZM2G113532, GRMZM2G113579, GRMZM2G113655, GRMZM2G113696, GRMZM2G113750, GRMZM2G113790, GRMZM2G113902, GRMZM2G113995, GRMZM2G114044, GRMZM2G114093, GRMZM2G114126,
GRMZM2G114182, GRMZM2G114192, GRMZM2G114427, GRMZM2G114681, GRMZM2G114707, GRMZM2G114789, GRMZM2G114873, GRMZM2G114992, GRMZM2G114998, GRMZM2G115156, GRMZM2G115162, GRMZM2G115240, GRMZM2G115456, GRMZM2G115481, GRMZM2G115674, GRMZM2G115707, GRMZM2G115721, GRMZM2G115730, GRMZM2G115766, GRMZM2G115825, GRMZM2G115859, GRMZM2G115870, GRMZM2G115972, GRMZM2G115975, GRMZM2G116135,
GRMZM2G116427, GRMZM2G116620, GRMZM2G116675, GRMZM2G116685, GRMZM2G116689, GRMZM2G116902, GRMZM2G117007, GRMZM2G117030, GRMZM2G117057, GRMZM2G117113, GRMZM2G117164, GRMZM2G117198, GRMZM2G117228, GRMZM2G117230, GRMZM2G117250, GRMZM2G117346, GRMZM2G117369, GRMZM2G117441, GRMZM2G117454, GRMZM2G117458, GRMZM2G117513, GRMZM2G117608, GRMZM2G117609, GRMZM2G117667, GRMZM2G117796,
GRMZM2G117858, GRMZM2G117870, GRMZM2G117999, GRMZM2G118062, GRMZM2G118074, GRMZM2G118286, GRMZM2G118312, GRMZM2G118345, GRMZM2G118385, GRMZM2G118586, GRMZM2G118690, GRMZM2G118697, GRMZM2G118737, GRMZM2G118743, GRMZM2G118770, GRMZM2G118873, GRMZM2G118959, GRMZM2G119067, GRMZM2G119116, GRMZM2G119117, GRMZM2G119248, GRMZM2G119261, GRMZM2G119322, GRMZM2G119339, GRMZM2G119383,
GRMZM2G119426, GRMZM2G119482, GRMZM2G119523, GRMZM2G119544, GRMZM2G119675, GRMZM2G119693, GRMZM2G119717, GRMZM2G119745, GRMZM2G119783, GRMZM2G119930, GRMZM2G119941, GRMZM2G120175, GRMZM2G120202, GRMZM2G120244, GRMZM2G120302, GRMZM2G120308, GRMZM2G120440, GRMZM2G120575, GRMZM2G120631, GRMZM2G120661, GRMZM2G120717, GRMZM2G120876, GRMZM2G120964, GRMZM2G121143, GRMZM2G121269,
GRMZM2G121333, GRMZM2G121395, GRMZM2G121840, GRMZM2G121878, GRMZM2G121942, GRMZM2G122160, GRMZM2G122172, GRMZM2G122330, GRMZM2G122479, GRMZM2G122793, GRMZM2G122850, GRMZM2G122935, GRMZM2G123063, GRMZM2G123089, GRMZM2G123096, GRMZM2G123159, GRMZM2G123204, GRMZM2G123362, GRMZM2G123394, GRMZM2G123407, GRMZM2G123440, GRMZM2G123480, GRMZM2G123482, GRMZM2G123511, GRMZM2G123644,
GRMZM2G123654, GRMZM2G123796, GRMZM2G123805, GRMZM2G123922, GRMZM2G123959, GRMZM2G124051, GRMZM2G124066, GRMZM2G124229, GRMZM2G124274, GRMZM2G124477, GRMZM2G124524, GRMZM2G124530, GRMZM2G124540, GRMZM2G124602, GRMZM2G124684, GRMZM2G124718, GRMZM2G124802, GRMZM2G124805, GRMZM2G124921, GRMZM2G124938, GRMZM2G124948, GRMZM2G125004, GRMZM2G125081, GRMZM2G125083, GRMZM2G125175,
GRMZM2G125193, GRMZM2G125339, GRMZM2G125378, GRMZM2G125527, GRMZM2G125648, GRMZM2G125649, GRMZM2G125812, GRMZM2G125918, GRMZM2G126055, GRMZM2G126106, GRMZM2G126170, GRMZM2G126196, GRMZM2G126204, GRMZM2G126349, GRMZM2G126367, GRMZM2G126408, GRMZM2G126446, GRMZM2G126517, GRMZM2G126601, GRMZM2G126732, GRMZM2G126795, GRMZM2G126928, GRMZM2G126957, GRMZM2G126975, GRMZM2G126988,
GRMZM2G127040, GRMZM2G127154, GRMZM2G127181, GRMZM2G127224, GRMZM2G127266, GRMZM2G127416, GRMZM2G127426, GRMZM2G127546, GRMZM2G127687, GRMZM2G127714, GRMZM2G127729, GRMZM2G127780, GRMZM2G127883, GRMZM2G127911, GRMZM2G127924, GRMZM2G128029, GRMZM2G128074, GRMZM2G128121, GRMZM2G128146, GRMZM2G128268, GRMZM2G128399, GRMZM2G128605, GRMZM2G128724, GRMZM2G128731, GRMZM2G128995,
GRMZM2G129006, GRMZM2G129058, GRMZM2G129065, GRMZM2G129154, GRMZM2G129386, GRMZM2G129420, GRMZM2G129453, GRMZM2G129543, GRMZM2G129554, GRMZM2G129615, GRMZM2G129681, GRMZM2G129775, GRMZM2G129792, GRMZM2G129815, GRMZM2G129973, GRMZM2G130034, GRMZM2G130095, GRMZM2G130109, GRMZM2G130173, GRMZM2G130230, GRMZM2G130314, GRMZM2G130348, GRMZM2G130425, GRMZM2G130678, GRMZM2G130699,
GRMZM2G130749, GRMZM2G130877, GRMZM2G131118, GRMZM2G131167, GRMZM2G131309, GRMZM2G131324, GRMZM2G131440, GRMZM2G131443, GRMZM2G131473, GRMZM2G131482, GRMZM2G131489, GRMZM2G131529, GRMZM2G131650, GRMZM2G131769, GRMZM2G131912, GRMZM2G131998, GRMZM2G132021, GRMZM2G132095, GRMZM2G132442, GRMZM2G132628, GRMZM2G132632, GRMZM2G132633, GRMZM2G132667, GRMZM2G132671, GRMZM2G132763,
GRMZM2G132862, GRMZM2G132882, GRMZM2G132956, GRMZM2G132971, GRMZM2G133028, GRMZM2G133048, GRMZM2G133070, GRMZM2G133077, GRMZM2G133275, GRMZM2G133421, GRMZM2G133481, GRMZM2G133483, GRMZM2G133577, GRMZM2G133633, GRMZM2G133764, GRMZM2G133958, GRMZM2G133969, GRMZM2G134066, GRMZM2G134156, GRMZM2G134219, GRMZM2G134244, GRMZM2G134284, GRMZM2G134396, GRMZM2G134426, GRMZM2G134468,
GRMZM2G134480, GRMZM2G134496, GRMZM2G134517, GRMZM2G134523, GRMZM2G134539, GRMZM2G134550, GRMZM2G134625, GRMZM2G134634, GRMZM2G134761, GRMZM2G134806, GRMZM2G134844, GRMZM2G134863, GRMZM2G134866, GRMZM2G134889, GRMZM2G134903, GRMZM2G134951, GRMZM2G134955, GRMZM2G135029, GRMZM2G135068, GRMZM2G135111, GRMZM2G135195, GRMZM2G135322, GRMZM2G135374, GRMZM2G135501, GRMZM2G135530,
GRMZM2G135654, GRMZM2G135688, GRMZM2G135782, GRMZM2G135817, GRMZM2G135849, GRMZM2G136058, GRMZM2G136072, GRMZM2G136219, GRMZM2G136412, GRMZM2G136426, GRMZM2G136439, GRMZM2G136534, GRMZM2G136571, GRMZM2G136700, GRMZM2G136828, GRMZM2G136879, GRMZM2G136970, GRMZM2G136977, GRMZM2G137108, GRMZM2G137308, GRMZM2G137312, GRMZM2G137426, GRMZM2G137525, GRMZM2G137532, GRMZM2G137550,
GRMZM2G137551, GRMZM2G137582, GRMZM2G137596, GRMZM2G137673, GRMZM2G137713, GRMZM2G137820, GRMZM2G137920, GRMZM2G137942, GRMZM2G137961, GRMZM2G137980, GRMZM2G137985, GRMZM2G138029, GRMZM2G138077, GRMZM2G138398, GRMZM2G138410, GRMZM2G138454, GRMZM2G138475, GRMZM2G138494, GRMZM2G138516, GRMZM2G138527, GRMZM2G138589, GRMZM2G138632, GRMZM2G138829, GRMZM2G138844, GRMZM2G138870,
GRMZM2G138987, GRMZM2G138997, GRMZM2G139038, GRMZM2G139066, GRMZM2G139141, GRMZM2G139160, GRMZM2G139199, GRMZM2G139213, GRMZM2G139407, GRMZM2G139460, GRMZM2G139463, GRMZM2G139624, GRMZM2G139689, GRMZM2G139740, GRMZM2G139796, GRMZM2G139803, GRMZM2G139828, GRMZM2G139855, GRMZM2G139886, GRMZM2G139900, GRMZM2G139977, GRMZM2G140016, GRMZM2G140083, GRMZM2G140116, GRMZM2G140201,
GRMZM2G140288, GRMZM2G140293, GRMZM2G140328, GRMZM2G140689, GRMZM2G140739, GRMZM2G140917, GRMZM2G140991, GRMZM2G141133, GRMZM2G141185, GRMZM2G141241, GRMZM2G141382, GRMZM2G141411, GRMZM2G141460, GRMZM2G141472, GRMZM2G141503, GRMZM2G141607, GRMZM2G141624, GRMZM2G141634, GRMZM2G141760, GRMZM2G141911, GRMZM2G141978, GRMZM2G142011, GRMZM2G142093, GRMZM2G142150, GRMZM2G142217,
GRMZM2G142266, GRMZM2G142315, GRMZM2G142366, GRMZM2G142443, GRMZM2G142661, GRMZM2G142718, GRMZM2G142721, GRMZM2G142779, GRMZM2G142816, GRMZM2G142825, GRMZM2G142834, GRMZM2G142836, GRMZM2G142859, GRMZM2G142964, GRMZM2G143010, GRMZM2G143160, GRMZM2G143246, GRMZM2G143317, GRMZM2G143330, GRMZM2G143332, GRMZM2G143373, GRMZM2G143433, GRMZM2G143443, GRMZM2G143445, GRMZM2G143512,
GRMZM2G143602, GRMZM2G143627, GRMZM2G143640, GRMZM2G143699, GRMZM2G143854, GRMZM2G143878, GRMZM2G144020, GRMZM2G144097, GRMZM2G144146, GRMZM2G144273, GRMZM2G144282, GRMZM2G144398, GRMZM2G144403, GRMZM2G144407, GRMZM2G144476, GRMZM2G144594, GRMZM2G144615, GRMZM2G144635, GRMZM2G144662, GRMZM2G144730, GRMZM2G144995, GRMZM2G145088, GRMZM2G145104, GRMZM2G145152, GRMZM2G145242,
GRMZM2G145262, GRMZM2G145289, GRMZM2G145294, GRMZM2G145382, GRMZM2G145437, GRMZM2G145458, GRMZM2G145480, GRMZM2G145554, GRMZM2G145556, GRMZM2G145654, GRMZM2G145715, GRMZM2G145752, GRMZM2G145794, GRMZM2G145799, GRMZM2G145840, GRMZM2G145935, GRMZM2G146041, GRMZM2G146192, GRMZM2G146346, GRMZM2G146422, GRMZM2G146614, GRMZM2G146688, GRMZM2G146745, GRMZM2G146794, GRMZM2G146948,
GRMZM2G147158, GRMZM2G147226, GRMZM2G147268, GRMZM2G147271, GRMZM2G147335, GRMZM2G147377, GRMZM2G147390, GRMZM2G147443, GRMZM2G147596, GRMZM2G147667, GRMZM2G147712, GRMZM2G147809, GRMZM2G147857, GRMZM2G147900, GRMZM2G147974, GRMZM2G148060, GRMZM2G148118, GRMZM2G148249, GRMZM2G148277, GRMZM2G148323, GRMZM2G148492, GRMZM2G148506, GRMZM2G148646, GRMZM2G148721, GRMZM2G148800,
GRMZM2G148807, GRMZM2G148831, GRMZM2G148864, GRMZM2G148940, GRMZM2G148941, GRMZM2G148998, GRMZM2G149091, GRMZM2G149126, GRMZM2G149145, GRMZM2G149216, GRMZM2G149265, GRMZM2G149277, GRMZM2G149392, GRMZM2G149410, GRMZM2G149543, GRMZM2G149700, GRMZM2G149704, GRMZM2G149756, GRMZM2G149786, GRMZM2G149809, GRMZM2G149847, GRMZM2G149903, GRMZM2G149943, GRMZM2G149952, GRMZM2G150166,
GRMZM2G150264, GRMZM2G150295, GRMZM2G150302, GRMZM2G150315, GRMZM2G150367, GRMZM2G150386, GRMZM2G150424, GRMZM2G150487, GRMZM2G150532, GRMZM2G150598, GRMZM2G150706, GRMZM2G150710, GRMZM2G150806, GRMZM2G150876, GRMZM2G150912, GRMZM2G150915, GRMZM2G150941, GRMZM2G150950, GRMZM2G151216, GRMZM2G151223, GRMZM2G151252, GRMZM2G151266, GRMZM2G151309, GRMZM2G151452, GRMZM2G151564,
GRMZM2G151614, GRMZM2G151644, GRMZM2G151689, GRMZM2G151717, GRMZM2G151801, GRMZM2G151903, GRMZM2G151977, GRMZM2G152135, GRMZM2G152194, GRMZM2G152408, GRMZM2G152411, GRMZM2G152436, GRMZM2G152438, GRMZM2G152523, GRMZM2G152599, GRMZM2G152793, GRMZM2G152808, GRMZM2G152921, GRMZM2G152925, GRMZM2G153096, GRMZM2G153103, GRMZM2G153138, GRMZM2G153144, GRMZM2G153184, GRMZM2G153200,
GRMZM2G153233, GRMZM2G153240, GRMZM2G153350, GRMZM2G153383, GRMZM2G153426, GRMZM2G153434, GRMZM2G153438, GRMZM2G153454, GRMZM2G153635, GRMZM2G153683, GRMZM2G153769, GRMZM2G153945, GRMZM2G153987, GRMZM2G154056, GRMZM2G154087, GRMZM2G154114, GRMZM2G154156, GRMZM2G154182, GRMZM2G154332, GRMZM2G154414, GRMZM2G154442, GRMZM2G154496, GRMZM2G154626, GRMZM2G154648, GRMZM2G154664,
GRMZM2G154721, GRMZM2G154747, GRMZM2G155043, GRMZM2G155323, GRMZM2G155397, GRMZM2G155417, GRMZM2G155464, GRMZM2G155491, GRMZM2G155733, GRMZM2G155767, GRMZM2G155837, GRMZM2G155849, GRMZM2G155931, GRMZM2G156026, GRMZM2G156035, GRMZM2G156069, GRMZM2G156126, GRMZM2G156158, GRMZM2G156206, GRMZM2G156283, GRMZM2G156307, GRMZM2G156367, GRMZM2G156459, GRMZM2G156486, GRMZM2G156565,
GRMZM2G156578, GRMZM2G156692, GRMZM2G156905, GRMZM2G156910, GRMZM2G156983, GRMZM2G156986, GRMZM2G157016, GRMZM2G157034, GRMZM2G157057, GRMZM2G157197, GRMZM2G157313, GRMZM2G157357, GRMZM2G157369, GRMZM2G157379, GRMZM2G157458, GRMZM2G157505, GRMZM2G157675, GRMZM2G157683, GRMZM2G157743, GRMZM2G157817, GRMZM2G157820, GRMZM2G157925, GRMZM2G157933, GRMZM2G157936, GRMZM2G157982,
GRMZM2G158045, GRMZM2G158062, GRMZM2G158130, GRMZM2G158131, GRMZM2G158170, GRMZM2G158194, GRMZM2G158204, GRMZM2G158216, GRMZM2G158232, GRMZM2G158403, GRMZM2G158531, GRMZM2G158586, GRMZM2G158625, GRMZM2G158839, GRMZM2G158884, GRMZM2G159049, GRMZM2G159075, GRMZM2G159145, GRMZM2G159200, GRMZM2G159210, GRMZM2G159218, GRMZM2G159221, GRMZM2G159307, GRMZM2G159353, GRMZM2G159357,
GRMZM2G159364, GRMZM2G159397, GRMZM2G159404, GRMZM2G159431, GRMZM2G159531, GRMZM2G159641, GRMZM2G159715, GRMZM2G159756, GRMZM2G159926, GRMZM2G159992, GRMZM2G159996, GRMZM2G160041, GRMZM2G160174, GRMZM2G160175, GRMZM2G160408, GRMZM2G160560, GRMZM2G160565, GRMZM2G160614, GRMZM2G160685, GRMZM2G160840, GRMZM2G160925, GRMZM2G161035, GRMZM2G161146, GRMZM2G161285, GRMZM2G161380,
GRMZM2G161447, GRMZM2G161472, GRMZM2G161493, GRMZM2G161521, GRMZM2G161530, GRMZM2G161566, GRMZM2G161587, GRMZM2G161610, GRMZM2G161668, GRMZM2G161731, GRMZM2G161735, GRMZM2G161868, GRMZM2G161891, GRMZM2G161908, GRMZM2G162082, GRMZM2G162184, GRMZM2G162216, GRMZM2G162250, GRMZM2G162319, GRMZM2G162396, GRMZM2G162409, GRMZM2G162426, GRMZM2G162467, GRMZM2G162758, GRMZM2G162776,
GRMZM2G162800, GRMZM2G162840, GRMZM2G162928, GRMZM2G162968, GRMZM2G162977, GRMZM2G163015, GRMZM2G163059, GRMZM2G163110, GRMZM2G163120, GRMZM2G163154, GRMZM2G163189, GRMZM2G163193, GRMZM2G163227, GRMZM2G163240, GRMZM2G163247, GRMZM2G163291, GRMZM2G163418, GRMZM2G163539, GRMZM2G163546, GRMZM2G163713, GRMZM2G163751, GRMZM2G163830, GRMZM2G163841, GRMZM2G163849, GRMZM2G164020,
GRMZM2G164088, GRMZM2G164165, GRMZM2G164277, GRMZM2G164318, GRMZM2G164418, GRMZM2G164482, GRMZM2G164567, GRMZM2G164665, GRMZM2G164674, GRMZM2G164705, GRMZM2G164785, GRMZM2G164909, GRMZM2G164912, GRMZM2G164916, GRMZM2G165042, GRMZM2G165060, GRMZM2G165090, GRMZM2G165098, GRMZM2G165177, GRMZM2G165351, GRMZM2G165383, GRMZM2G165521, GRMZM2G165633, GRMZM2G165681, GRMZM2G165775,
GRMZM2G165778, GRMZM2G165914, GRMZM2G165961, GRMZM2G165972, GRMZM2G166027, GRMZM2G166032, GRMZM2G166082, GRMZM2G166094, GRMZM2G166099, GRMZM2G166203, GRMZM2G166212, GRMZM2G166218, GRMZM2G166245, GRMZM2G166355, GRMZM2G166441, GRMZM2G166507, GRMZM2G166566, GRMZM2G166780, GRMZM2G166857, GRMZM2G166870, GRMZM2G166875, GRMZM2G167031, GRMZM2G167103, GRMZM2G167216, GRMZM2G167276,
GRMZM2G167338, GRMZM2G167463, GRMZM2G167492, GRMZM2G167549, GRMZM2G167658, GRMZM2G167728, GRMZM2G167787, GRMZM2G167812, GRMZM2G167863, GRMZM2G167865, GRMZM2G167875, GRMZM2G167999, GRMZM2G168077, GRMZM2G168096, GRMZM2G168166, GRMZM2G168249, GRMZM2G168330, GRMZM2G168335, GRMZM2G168365, GRMZM2G168519, GRMZM2G168614, GRMZM2G168629, GRMZM2G168679, GRMZM2G168706, GRMZM2G168864,
GRMZM2G168886, GRMZM2G168909, GRMZM2G168933, GRMZM2G168956, GRMZM2G168980, GRMZM2G169013, GRMZM2G169089, GRMZM2G169182, GRMZM2G169198, GRMZM2G169535, GRMZM2G169584, GRMZM2G169642, GRMZM2G169669, GRMZM2G169709, GRMZM2G169747, GRMZM2G169825, GRMZM2G169947, GRMZM2G169994, GRMZM2G170044, GRMZM2G170191, GRMZM2G170262, GRMZM2G170307, GRMZM2G170397, GRMZM2G170413, GRMZM2G170457,
GRMZM2G170472, GRMZM2G170851, GRMZM2G171045, GRMZM2G171078, GRMZM2G171324, GRMZM2G171354, GRMZM2G171367, GRMZM2G171383, GRMZM2G171390, GRMZM2G171428, GRMZM2G171597, GRMZM2G171644, GRMZM2G171688, GRMZM2G171884, GRMZM2G171934, GRMZM2G171961, GRMZM2G172139, GRMZM2G172210, GRMZM2G172322, GRMZM2G172386, GRMZM2G172485, GRMZM2G172555, GRMZM2G172574, GRMZM2G172596, GRMZM2G172664,
GRMZM2G172774, GRMZM2G172904, GRMZM2G173067, GRMZM2G173085, GRMZM2G173137, GRMZM2G173218, GRMZM2G173315, GRMZM2G173358, GRMZM2G173377, GRMZM2G173413, GRMZM2G173483, GRMZM2G173680, GRMZM2G173729, GRMZM2G173734, GRMZM2G173770, GRMZM2G174083, GRMZM2G174087, GRMZM2G174137, GRMZM2G174149, GRMZM2G174160, GRMZM2G174196, GRMZM2G174204, GRMZM2G174221, GRMZM2G174274, GRMZM2G174343,
GRMZM2G174558, GRMZM2G174568, GRMZM2G174619, GRMZM2G174625, GRMZM2G174680, GRMZM2G174766, GRMZM2G174769, GRMZM2G174785, GRMZM2G174790, GRMZM2G174792, GRMZM2G174803, GRMZM2G174830, GRMZM2G174834, GRMZM2G174883, GRMZM2G175019, GRMZM2G175171, GRMZM2G175269, GRMZM2G175321, GRMZM2G175383, GRMZM2G175419, GRMZM2G175425, GRMZM2G175447, GRMZM2G175474, GRMZM2G175856, GRMZM2G175870,
GRMZM2G175875, GRMZM2G175882, GRMZM2G175910, GRMZM2G176085, GRMZM2G176131, GRMZM2G176230, GRMZM2G176352, GRMZM2G176489, GRMZM2G176537, GRMZM2G176662, GRMZM2G176750, GRMZM2G176774, GRMZM2G176910, GRMZM2G176963, GRMZM2G176977, GRMZM2G177084, GRMZM2G177192, GRMZM2G177284, GRMZM2G177412, GRMZM2G177432, GRMZM2G177490, GRMZM2G177575, GRMZM2G177620, GRMZM2G177721, GRMZM2G177867,
GRMZM2G177914, GRMZM2G178182, GRMZM2G178209, GRMZM2G178415, GRMZM2G178435, GRMZM2G178546, GRMZM2G178558, GRMZM2G178602, GRMZM2G178641, GRMZM2G178663, GRMZM2G178693, GRMZM2G178795, GRMZM2G178801, GRMZM2G178886, GRMZM2G179005, GRMZM2G179069, GRMZM2G179217, GRMZM2G179301, GRMZM2G179308, GRMZM2G179325, GRMZM2G179444, GRMZM2G179462, GRMZM2G179616, GRMZM2G179685, GRMZM2G179761,
GRMZM2G180011, GRMZM2G180021, GRMZM2G180060, GRMZM2G180150, GRMZM2G180166, GRMZM2G180205, GRMZM2G180234, GRMZM2G180399, GRMZM2G180418, GRMZM2G180509, GRMZM2G180618, GRMZM2G180650, GRMZM2G180693, GRMZM2G180697, GRMZM2G180728, GRMZM2G180930, GRMZM2G181081, GRMZM2G181237, GRMZM2G181251, GRMZM2G181258, GRMZM2G181259, GRMZM2G181277, GRMZM2G181336, GRMZM2G181507, GRMZM2G181568,
GRMZM2G300133, GRMZM2G300348, GRMZM2G300375, GRMZM2G300944, GRMZM2G300945, GRMZM2G300969, GRMZM2G301071, GRMZM2G301194, GRMZM2G301376, GRMZM2G301387, GRMZM2G301585, GRMZM2G301642, GRMZM2G301853, GRMZM2G301860, GRMZM2G301932, GRMZM2G302323, GRMZM2G302499, GRMZM2G302559, GRMZM2G302563, GRMZM2G302601, GRMZM2G302664, GRMZM2G302876, GRMZM2G302936, GRMZM2G303044, GRMZM2G303244,
GRMZM2G303312, GRMZM2G303361, GRMZM2G303463, GRMZM2G303587, GRMZM2G303728, GRMZM2G303752, GRMZM2G303775, GRMZM2G304091, GRMZM2G304144, GRMZM2G304840, GRMZM2G305066, GRMZM2G305093, GRMZM2G305124, GRMZM2G305148, GRMZM2G305244, GRMZM2G305267, GRMZM2G305311, GRMZM2G305406, GRMZM2G305580, GRMZM2G305901, GRMZM2G306105, GRMZM2G306172, GRMZM2G306357, GRMZM2G306374, GRMZM2G306412,
GRMZM2G306566, GRMZM2G306677, GRMZM2G306771, GRMZM2G306802, GRMZM2G306945, GRMZM2G307368, GRMZM2G307397, GRMZM2G307402, GRMZM2G307600, GRMZM2G307604, GRMZM2G307720, GRMZM2G307756, GRMZM2G308034, GRMZM2G308106, GRMZM2G308365, GRMZM2G308650, GRMZM2G308707, GRMZM2G308860, GRMZM2G308956, GRMZM2G309025, GRMZM2G309048, GRMZM2G309275, GRMZM2G309363, GRMZM2G309512, GRMZM2G309534,
GRMZM2G309899, GRMZM2G309933, GRMZM2G309950, GRMZM2G310115, GRMZM2G310283, GRMZM2G310410, GRMZM2G310569, GRMZM2G310758, GRMZM2G311342, GRMZM2G311390, GRMZM2G311811, GRMZM2G311822, GRMZM2G311898, GRMZM2G312110, GRMZM2G312198, GRMZM2G312226, GRMZM2G312419, GRMZM2G312434, GRMZM2G312602, GRMZM2G312712, GRMZM2G312738, GRMZM2G312827, GRMZM2G312871, GRMZM2G312954, GRMZM2G313041
